Organism: Orlajensenia leifsoniae. Proteins placed by automatic annotation (unreviewed entries).

Sub-pathway: 2-amino-4-hydroxy-6-hydroxymethyl-7,8-dihydropteridine diphosphate from 7,8-dihydroneopterin triphosphate
Step 3 of 4: dihydroneopterin aldolase (EC 4.1.2.25). Genes: folB (E4M00_03260, A0A4Y9RAX4)
  7,8-dihydroneopterin = 6-hydroxymethyl-7,8-dihydropterin + glycolaldehyde [RHEA:10540]
Step 4 of 4: 2-amino-4-hydroxy-6-hydroxymethyldihydropteridine diphosphokinase (EC 2.7.6.3). Genes: folK (E4M00_03255, A0A4Y9R6I8)
  6-hydroxymethyl-7,8-dihydropterin + ATP = (7,8-dihydropterin-6-yl)methyl diphosphate + AMP + H(+) [RHEA:11412]

Sub-pathway: 7,8-dihydrofolate from 2-amino-4-hydroxy-6-hydroxymethyl-7,8-dihydropteridine diphosphate and 4-aminobenzoate
Step 1 of 2: dihydropteroate synthase (EC 2.5.1.15). Genes: folP (E4M00_03265, A0A4Y9RBY0)
  (7,8-dihydropterin-6-yl)methyl diphosphate + 4-aminobenzoate = 7,8-dihydropteroate + diphosphate [RHEA:19949]

Sub-pathway: 5,6,7,8-tetrahydrofolate from 7,8-dihydrofolate
Step 1 of 1: dihydrofolate reductase (EC 1.5.1.3). Genes: E4M00_04350 (A0A4Y9R224)
  (6S)-5,6,7,8-tetrahydrofolate + NADP(+) = 7,8-dihydrofolate + NADPH + H(+) [RHEA:15009]

Not placed at a step:
Other members. Genes: folP (E4M00_01755, A0A4Y9R6M2)

Pathway: tetrahydrofolate biosynthesis (cofactor biosynthesis) in Orlajensenia leifsoniae.
